Fatty acid biosynthesis in Parerythrobacter jejuensis

Class: Lipid metabolism. Proteins placed by automatic annotation (unreviewed entries).

Member: enoyl-[acyl-carrier-protein] reductase (NADH) (EC 1.3.1.9). Genes: fabI (GRI94_03425, A0A845ATJ4)
  a 2,3-saturated acyl-[ACP] + NAD(+) = a (2E)-enoyl-[ACP] + NADH + H(+) [RHEA:10240]
Member: beta-ketoacyl-[acyl-carrier-protein] synthase III (EC 2.3.1.180). Genes: fabH (GRI94_13455, A0A845AVK6)
  malonyl-[ACP] + acetyl-CoA + H(+) = 3-oxobutanoyl-[ACP] + CO2 + CoA [RHEA:12080]
Member: 3-oxoacyl-[acyl-carrier-protein] reductase (EC 1.1.1.100). Genes: fabG (GRI94_12220, A0A845AT97)
  a (3R)-hydroxyacyl-[ACP] + NADP(+) = a 3-oxoacyl-[ACP] + NADPH + H(+) [RHEA:17397]
Member: beta-ketoacyl-[acyl-carrier-protein] synthase I (EC 2.3.1.41); beta-ketoacyl-[acyl-carrier-protein] synthase II (EC 2.3.1.179). Genes: fabF (GRI94_09620, A0A845AZ97)
  a fatty acyl-[ACP] + malonyl-[ACP] + H(+) = a 3-oxoacyl-[ACP] + holo-[ACP] + CO2 [RHEA:22836]
  (9Z)-hexadecenoyl-[ACP] + malonyl-[ACP] + H(+) = 3-oxo-(11Z)-octadecenoyl-[ACP] + holo-[ACP] + CO2 [RHEA:55040]
Other members. Genes: acpP (GRI94_09615, A0A845ARR2), GRI94_08690 (A0A845AYR1)
